Tricarboxylic acid cycle in Egretta garzetta

Class: Carbohydrate metabolism. Proteins placed by automatic annotation (unreviewed entries).

Sub-pathway: isocitrate from oxaloacetate
Step 2 of 2: aconitate hydratase (EC 4.2.1.3). Genes: Z169_12083 (A0A091INJ7)
  citrate = D-threo-isocitrate [RHEA:10336]

Sub-pathway: succinate from succinyl-CoA (ligase route)
Step 1 of 1: succinate--CoA ligase (ADP-forming) (EC 6.2.1.5). Genes: Z169_05988 (A0A091KAY6)
  succinate + ATP + CoA = succinyl-CoA + ADP + phosphate [RHEA:17661]
Step 1 of 1: succinate--CoA ligase (GDP-forming) (EC 6.2.1.4). Genes: Z169_16114 (A0A091ITA5)
  GTP + succinate + CoA = succinyl-CoA + GDP + phosphate [RHEA:22120]

Sub-pathway: fumarate from succinate (eukaryal route)
Step 1 of 1: succinate dehydrogenase (EC 1.3.5.1). Genes: Z169_14842 (A0A091JAJ8)
  a quinone + succinate = fumarate + a quinol [RHEA:40523]
  (R)-malate + a quinone = enol-oxaloacetate + a quinol [RHEA:79827]
  (S)-malate + a quinone = enol-oxaloacetate + a quinol [RHEA:79831]
  a ubiquinone + succinate = a ubiquinol + fumarate [RHEA:13713]

Sub-pathway: (S)-malate from fumarate
Step 1 of 1: fumarate hydratase (EC 4.2.1.2). Genes: Z169_14841 (A0A091JDV2)
  (S)-malate = fumarate + H2O [RHEA:12460]
